ADP-L-glycero-beta-D-manno-heptose biosynthesis in Kushneria indalinina DSM 14324

Class: Nucleotide-sugar biosynthesis. Proteins placed by automatic annotation (unreviewed entries).

Sub-pathway: ADP-L-glycero-beta-D-manno-heptose from D-glycero-beta-D-manno-heptose 7-phosphate
Step 1 of 4: D-glycero-beta-D-manno-heptose-7-phosphate kinase (EC 2.7.1.167); D-glycero-beta-D-manno-heptose 1-phosphate adenylyltransferase (EC 2.7.7.70). Genes: hldE (C8D72_3108, A0A3D9DTK9)
  D-glycero-beta-D-manno-heptose 7-phosphate + ATP = D-glycero-beta-D-manno-heptose 1,7-bisphosphate + ADP + H(+) [RHEA:27473]
  D-glycero-beta-D-manno-heptose 1-phosphate + ATP + H(+) = ADP-D-glycero-beta-D-manno-heptose + diphosphate [RHEA:27465]
Step 4 of 4: ADP-glyceromanno-heptose 6-epimerase (EC 5.1.3.20). Genes: hldD (C8D72_3117, A0A3D9DSN0)
  ADP-D-glycero-beta-D-manno-heptose = ADP-L-glycero-beta-D-manno-heptose [RHEA:17577]
